Phenylalanine metabolism - Jejuibacter calystegiae
KEGG pathway izh00360
Organism: Jejuibacter calystegiae (Prokaryotes > Bacteria > Enterobacteria > Jejuibacter)
The steps and any description are KEGG's general ones. This genome's genes are matched to them by orthology.
Class: Metabolism > Amino acid metabolism

Phenylacetate degradation, phenylaxetate => acetyl-CoA/succinyl-CoA (module M00878, partly present)
1. Phenylacetic acid => Phenylacetyl-CoA. ATP + Phenylacetic acid + CoA <=> AMP + Diphosphate + Phenylacetyl-CoA (R02539, EC 6.2.1.30). Catalysed by phenylacetate-CoA ligase: paaF (FEM41_18545).
2. Phenylacetyl-CoA => 2-(1,2-Epoxy-1,2-dihydrophenyl)acetyl-CoA. Phenylacetyl-CoA + Oxygen + NADPH + H+ <=> 2-(1,2-Epoxy-1,2-dihydrophenyl)acetyl-CoA + H2O + NADP+ (R09838, EC 1.14.13.149). Catalysed by ring-1,2-phenylacetyl-CoA epoxidase subunit PaaA: paaA (FEM41_18590); ring-1,2-phenylacetyl-CoA epoxidase subunit PaaB: FEM41_18585; ring-1,2-phenylacetyl-CoA epoxidase subunit PaaC: paaC (FEM41_18580); ring-1,2-phenylacetyl-CoA epoxidase subunit PaaD: paaJ (FEM41_18575); ring-1,2-phenylacetyl-CoA epoxidase subunit PaaE: paaK (FEM41_18570).
3. 2-(1,2-Epoxy-1,2-dihydrophenyl)acetyl-CoA <=> 2-Oxepin-2(3H)-ylideneacetyl-CoA (R09837, EC 5.3.3.18). Catalysed by 2-(1,2-epoxy-1,2-dihydrophenyl)acetyl-CoA isomerase: paaB (FEM41_18560).
4. 2-Oxepin-2(3H)-ylideneacetyl-CoA => 3-Oxo-5,6-dehydrosuberyl-CoA semialdehyde. 2-Oxepin-2(3H)-ylideneacetyl-CoA + H2O <=> 3-Oxo-5,6-dehydrosuberyl-CoA semialdehyde (R09836, EC 3.3.2.12). Catalysed by oxepin-CoA hydrolase / 3-oxo-5,6-dehydrosuberyl-CoA semialdehyde dehydrogenase: paaZ (FEM41_18595).
5. 3-Oxo-5,6-dehydrosuberyl-CoA semialdehyde => 3-Oxo-5,6-dehydrosuberyl-CoA. 3-Oxo-5,6-dehydrosuberyl-CoA semialdehyde + NADP+ + H2O <=> 3-Oxo-5,6-dehydrosuberyl-CoA + NADPH + H+ (R09820, EC 1.2.1.91). Catalysed by oxepin-CoA hydrolase / 3-oxo-5,6-dehydrosuberyl-CoA semialdehyde dehydrogenase: paaZ.
6. 3-Oxo-5,6-dehydrosuberyl-CoA => 5-Carboxy-2-pentenoyl-CoA. 3-Oxo-5,6-dehydrosuberyl-CoA + CoA <=> 5-Carboxy-2-pentenoyl-CoA + Acetyl-CoA (R09839, EC 2.3.1.223). Catalysed by 2-(1,2-epoxy-1,2-dihydrophenyl)acetyl-CoA isomerase: paaB.
7. 5-Carboxy-2-pentenoyl-CoA => (3S)-3-Hydroxyadipyl-CoA. 5-Carboxy-2-pentenoyl-CoA + H2O <=> (3S)-3-Hydroxyadipyl-CoA (R06942, EC 4.2.1.17). Catalysed by enoyl-CoA hydratase: FEM41_18565.
8. (3S)-3-Hydroxyadipyl-CoA => 3-Oxoadipyl-CoA. (3S)-3-Hydroxyadipyl-CoA + NAD+ <=> 3-Oxoadipyl-CoA + NADH + H+ (R06941, EC 1.1.1.157). Catalysed by 3-hydroxybutyryl-CoA dehydrogenase: FEM41_18555.
9. 3-Oxoadipyl-CoA => Succinyl-CoA. Reaction R00829. No gene is listed for this step.

Further reactions
* trans-Cinnamate => cis-3-(3-Carboxyethenyl)-3,5-cyclohexadiene-1,2-diol. trans-Cinnamate + Oxygen + NADH + H+ <=> cis-3-(3-Carboxyethenyl)-3,5-cyclohexadiene-1,2-diol + NAD+ (R06783, EC 1.14.12.19). Catalysed by 3-phenylpropionate/trans-cinnamate dioxygenase ferredoxin reductase component: FEM41_00965.
* Phenylpropanoate => cis-3-(Carboxy-ethyl)-3,5-cyclo-hexadiene-1,2-diol. Phenylpropanoate + Oxygen + NADH + H+ <=> cis-3-(Carboxy-ethyl)-3,5-cyclo-hexadiene-1,2-diol + NAD+ (R06782, EC 1.14.12.19). Catalysed by 3-phenylpropionate/trans-cinnamate dioxygenase ferredoxin reductase component: FEM41_00965.
* Phenylacetyl-CoA => Phenylacetic acid. Phenylacetyl-CoA + H2O <=> Phenylacetic acid + CoA (R09840, EC 3.1.2.-). Catalysed by acyl-CoA thioesterase: paaI (FEM41_18550).
* Phenyllactate <=> Phenylpyruvate. Phenyllactate + NAD+ <=> Phenylpyruvate + NADH + H+ (R01370, EC 1.1.1.237). Catalysed by hydroxycarboxylate dehydrogenase B: FEM41_12230.
* Phenylpyruvate <=> L-Phenylalanine. L-Phenylalanine + 2-Oxoglutarate <=> Phenylpyruvate + L-Glutamate (R00694, EC 2.6.1.1, 2.6.1.57, 2.6.1.9). Catalysed by aspartate aminotransferase: FEM41_14470; histidinol-phosphate aminotransferase: hisC (FEM41_21410); aromatic-amino-acid transaminase: FEM41_07285, FEM41_17710.
* D-Phenylalanine => Phenylpyruvate. D-Phenylalanine + H2O + Quinone <=> Phenylpyruvate + Ammonia + Hydroquinone (R01374, EC 1.4.5.1). Catalysed by D-amino-acid dehydrogenase: FEM41_12290, FEM41_19535.
* D-Phenylalanine <=> Phenylpyruvate. D-Phenylalanine + 2-Oxoglutarate <=> Phenylpyruvate + D-Glutamate (R01582, EC 2.6.1.21). Catalysed by D-alanine transaminase: FEM41_20725.
* 2-Phenylacetamide => Phenylacetic acid. 2-Phenylacetamide + H2O <=> Phenylacetic acid + Ammonia (R02540, EC 3.5.1.4). Catalysed by amidase: FEM41_10665.
* Phenyllactate <=> Phenylpyruvate. Phenyllactate + NADP+ <=> Phenylpyruvate + NADPH + H+ (R01371, EC 1.1.1.237). Catalysed by hydroxycarboxylate dehydrogenase B: FEM41_12230.

Compounds on the reference map, across all species
Pyruvate; Acetyl-CoA; Succinate; L-Phenylalanine; L-Tyrosine; Acetaldehyde; Succinyl-CoA; Fumarate; Phenylpyruvate; trans-Cinnamate; Benzoyl-CoA; Phenylacetyl-CoA; 2-Hydroxy-2,4-pentadienoate; Phenylacetaldehyde; 4-Hydroxyphenylacetate; 3-(2-Hydroxyphenyl)propanoate; trans-2-Hydroxycinnamate; alpha-Oxo-benzeneacetic acid; 3-Oxoadipyl-CoA; D-Phenylalanine; 2-Phenylacetamide; 2-Hydroxy-3-phenylpropenoate; N-Acetyl-L-phenylalanine; 4-Hydroxy-2-oxopentanoate; 3-(2,3-Dihydroxyphenyl)propanoate; Phenylacetylglutamine; 2-Hydroxy-6-oxonona-2,4-diene-1,9-dioate; Phenethylamine; 3-Hydroxyphenylacetate; Phenylacetylglycine; Phenyllactate; Phenylpropanoate; 2-Hydroxyphenylacetate; Phenylethyl alcohol; 2,6-Dihydroxyphenylacetate; Phenylacetic acid; 3-(3-Hydroxyphenyl)propanoic acid; cis-3-(Carboxy-ethyl)-3,5-cyclo-hexadiene-1,2-diol; trans-3-Hydroxycinnamate; cis-3-(3-Carboxyethenyl)-3,5-cyclohexadiene-1,2-diol; trans-2,3-Dihydroxycinnamate; 2-Hydroxy-6-ketononatrienedioate; 5-Carboxy-2-pentenoyl-CoA; (3S)-3-Hydroxyadipyl-CoA; Phenylglyoxylyl-CoA; 3-Oxo-5,6-dehydrosuberyl-CoA; 3-Oxo-5,6-dehydrosuberyl-CoA semialdehyde; 2-Oxepin-2(3H)-ylideneacetyl-CoA; 2-(1,2-Epoxy-1,2-dihydrophenyl)acetyl-CoA

Related pathways
* Glycolysis / Gluconeogenesis; Citrate cycle (TCA cycle); Tyrosine metabolism; Benzoate degradation; Phenylalanine, tyrosine and tryptophan biosynthesis; Styrene degradation
